# Virion - Ebolavirus, Lyssavirus and Morbillivirus - Temnothorax longispinosus
KEGG pathway tln03265
Organism: Temnothorax longispinosus (Eukaryotes > Animals > Insects > Hymenoptera)
Derived from the reference map by orthology, which does not show that the pathway is active here.
Only part of this genome's gene assignments is listed here.
Class: Genetic Information Processing > Information processing in viruses

Genes:
- Fas2 (139811828): neural cell adhesion molecule [K06491]
